A KEGG organism pathway
Organism: Carica papaya (papaya) (Eukaryotes > Plants > Eudicots > Papaya family)
Derived from the reference map by orthology, which does not show that the pathway is active here.

## Reaction sequence 1
1) Pimeloyl-[acyl-carrier protein] => 8-Amino-7-oxononanoate. Pimeloyl-[acyl-carrier protein] + L-Alanine <=> 8-Amino-7-oxononanoate + Acyl-carrier protein + CO2 (R10124, EC 2.3.1.47). Catalysed by 8-amino-7-oxononanoate synthase: 110820469, 110820554.
2) New starting compound: Pimeloyl-CoA => 8-Amino-7-oxononanoate. Pimeloyl-CoA + L-Alanine <=> 8-Amino-7-oxononanoate + CoA + CO2 (R03210, EC 2.3.1.47). Catalysed by 8-amino-7-oxononanoate synthase: 110820469, 110820554.
3) 8-Amino-7-oxononanoate => 7,8-Diaminononanoate. S-Adenosyl-L-methionine + 8-Amino-7-oxononanoate <=> S-Adenosyl-4-methylthio-2-oxobutanoate + 7,8-Diaminononanoate (R03231, EC 2.6.1.62). Catalysed by bifunctional dethiobiotin synthetase / spermidine---8-amino-7-oxononanoate transaminase: BIO1 (110811081).
4) 7,8-Diaminononanoate => Dethiobiotin. ATP + 7,8-Diaminononanoate + CO2 <=> ADP + Orthophosphate + Dethiobiotin (R03182, EC 6.3.3.3). Catalysed by bifunctional dethiobiotin synthetase / spermidine---8-amino-7-oxononanoate transaminase: BIO1.
5) Dethiobiotin => Biotin. Dethiobiotin + Sulfur donor + 2 S-Adenosyl-L-methionine + 2 e- + 2 H+ <=> Biotin + 2 L-Methionine + 2 5'-Deoxyadenosine (R01078, EC 2.8.1.6). Catalysed by biotin synthase: BIO2 (110812951).

## Reaction sequence 2 (genes listed for only part of it)
1) Malonyl-[acyl-carrier protein] => Malonyl-[acp] methyl ester. Reaction R09543. No gene is listed for this step.
2) Malonyl-[acp] methyl ester => 3-Ketoglutaryl-[acp] methyl ester. Malonyl-[acp] methyl ester + Malonyl-[acyl-carrier protein] <=> 3-Ketoglutaryl-[acp] methyl ester + CO2 + Acyl-carrier protein (R10115, EC 2.3.1.179). Catalysed by 3-oxoacyl-[acyl-carrier-protein] synthase II: KASI (110807584), 110808857, 110812371, FAB1 (110826202).
3) 3-Ketoglutaryl-[acp] methyl ester => 3-Hydroxyglutaryl-[acp] methyl ester. 3-Ketoglutaryl-[acp] methyl ester + NADPH + H+ <=> 3-Hydroxyglutaryl-[acp] methyl ester + NADP+ (R10116, EC 1.1.1.100). Catalysed by 3-oxoacyl-[acyl-carrier protein] reductase: 110807919, 110814912.
4) 3-Hydroxyglutaryl-[acp] methyl ester => Enoylglutaryl-[acp] methyl ester. 3-Hydroxyglutaryl-[acp] methyl ester <=> Enoylglutaryl-[acp] methyl ester + H2O (R10117, EC 4.2.1.59). Catalysed by 3-hydroxyacyl-[acyl-carrier-protein] dehydratase: 110819044.
5) Enoylglutaryl-[acp] methyl ester => Glutaryl-[acp] methyl ester. Enoylglutaryl-[acp] methyl ester + NADPH + H+ <=> Glutaryl-[acp] methyl ester + NADP+ (R10118, EC 1.3.1.10). Catalysed by enoyl-[acyl-carrier protein] reductase I: MOD1 (110807389).
6) Glutaryl-[acp] methyl ester => 3-Ketopimeloyl-[acp] methyl ester. Glutaryl-[acp] methyl ester + Malonyl-[acyl-carrier protein] <=> 3-Ketopimeloyl-[acp] methyl ester + CO2 + Acyl-carrier protein (R10119, EC 2.3.1.179). Catalysed by 3-oxoacyl-[acyl-carrier-protein] synthase II: KASI, 110808857, 110812371, FAB1.
7) 3-Ketopimeloyl-[acp] methyl ester => 3-Hydroxypimeloyl-[acp] methyl ester. 3-Ketopimeloyl-[acp] methyl ester + NADPH + H+ <=> 3-Hydroxypimeloyl-[acp] methyl ester + NADP+ (R10120, EC 1.1.1.100). Catalysed by 3-oxoacyl-[acyl-carrier protein] reductase: 110807919, 110814912.
8) 3-Hydroxypimeloyl-[acp] methyl ester => Enoylpimeloyl-[acp] methyl ester. 3-Hydroxypimeloyl-[acp] methyl ester <=> Enoylpimeloyl-[acp] methyl ester + H2O (R10121, EC 4.2.1.59). Catalysed by 3-hydroxyacyl-[acyl-carrier-protein] dehydratase: 110819044.
9) Enoylpimeloyl-[acp] methyl ester => Pimeloyl-[acyl-carrier protein] methyl ester. Enoylpimeloyl-[acp] methyl ester + NADPH + H+ <=> Pimeloyl-[acyl-carrier protein] methyl ester + NADP+ (R10122, EC 1.3.1.10). Catalysed by enoyl-[acyl-carrier protein] reductase I: MOD1.
10) Pimeloyl-[acyl-carrier protein] methyl ester => Pimeloyl-[acyl-carrier protein]. Reaction R09725. No gene is listed for this step.

## Further reactions
- 8-Amino-7-(carboxyamino)nonanoate => Dethiobiotin. 8-Amino-7-(carboxyamino)nonanoate + ATP <=> Dethiobiotin + ADP + Orthophosphate (R12934, EC 6.3.3.3). Catalysed by bifunctional dethiobiotin synthetase / spermidine---8-amino-7-oxononanoate transaminase: BIO1.
- 8-Amino-7-oxononanoate => 7,8-Diaminononanoate. Spermidine + 8-Amino-7-oxononanoate <=> N-(3-Aminopropyl)-4-aminobutanal + 7,8-Diaminononanoate (R13517, EC 2.6.1.127). Catalysed by bifunctional dethiobiotin synthetase / spermidine---8-amino-7-oxononanoate transaminase: BIO1.
- Biotin => Biotinyl-5'-AMP. ATP + Biotin <=> Diphosphate + Biotinyl-5'-AMP (R01074, EC 6.3.4.10, 6.3.4.11, 6.3.4.15, 6.3.4.9). Catalysed by biotin---protein ligase: 110816651.
- Biotinyl-5'-AMP => Holo-[carboxylase]. Biotinyl-5'-AMP + Apo-[carboxylase] <=> AMP + Holo-[carboxylase] (R05145, EC 6.3.4.10, 6.3.4.11, 6.3.4.15, 6.3.4.9). Catalysed by biotin---protein ligase: 110816651.

This pathway is Biotin metabolism - Carica papaya (papaya).
KEGG pathway cpap00780
Class: Metabolism > Metabolism of cofactors and vitamins

## Modules complete in this genome
- Biotin biosynthesis, pimeloyl-ACP/CoA => biotin (M00123)
